Organism: Paenibacillus sabinae T27. Proteins placed by automatic annotation (unreviewed entries).

Member. Genes: PSAB_12315 (X4ZJA3)
  C-terminal L-cysteinyl-[HypE protein] + carbamoyl phosphate + ATP + H2O = C-terminal S-carboxamide-L-cysteinyl-[HypE protein] + AMP + phosphate + diphosphate + H(+) [RHEA:55636]

Pathway: [NiFe] hydrogenase maturation (protein modification) in Paenibacillus sabinae T27.
